MapMan bin: RNA biosynthesis > RNA polymerase II-dependent transcription > transcription co-activation > TAF module shared with SAGA/TFIId complexes > component TAF6
Species: Triticum aestivum
Database: MapMan bin assignment (PLAZA 5.0)
Identifier: 15.3.4.1.2
Parent bin: RNA biosynthesis > RNA polymerase II-dependent transcription > transcription co-activation > TAF module shared with SAGA/TFIId complexes

Genes assigned to this bin (3):
- LOC123102793 (transcription initiation factor TFIID subunit 6)
- LOC123179778 (transcription initiation factor TFIID subunit 6)
- LOC123184315 (transcription initiation factor TFIID subunit 6)
